# Glutathione metabolism - Robertmurraya phoenicis
KEGG pathway rpho00480
Organism: Robertmurraya phoenicis (Prokaryotes > Bacteria > Bacilli > Robertmurraya)
Projected from a reference pathway through KEGG orthologs, so not all of it need apply to this organism.
Only part of this genome's gene assignments is listed here.
Class: Metabolism > Metabolism of other amino acids

[Reactions]
* NADP+ => NADPH. Isocitrate + NADP+ <=> 2-Oxoglutarate + CO2 + NADPH + H+ (R00267, EC 1.1.1.42). Catalysed by isocitrate dehydrogenase: icd (AA0X71_06550).
* NADP+ => NADPH. 6-Phospho-D-gluconate + NADP+ <=> D-Ribulose 5-phosphate + CO2 + NADPH + H+ (R01528, EC 1.1.1.44). Catalysed by 6-phosphogluconate dehydrogenase: gnd (AA0X71_00985), gndA (AA0X71_08605), gnd (AA0X71_22400).
